DTMP biosynthesis via salvage pathway in Thalassovita mediterranea

Class: Pyrimidine metabolism. Proteins placed by automatic annotation (unreviewed entries).

Sub-pathway: dTMP from thymine
Step 1 of 2: thymidine phosphorylase (EC 2.4.2.4); pyrimidine-nucleoside phosphorylase (EC 2.4.2.2). Genes: deoA (TM5383_01935, A0A0N7M200)
  thymidine + phosphate = 2-deoxy-alpha-D-ribose 1-phosphate + thymine [RHEA:16037]
